GDP-alpha-D-mannose biosynthesis in Pichia inconspicua

Class: Nucleotide-sugar biosynthesis. Proteins placed by automatic annotation (unreviewed entries).

Sub-pathway: alpha-D-mannose 1-phosphate from D-fructose 6-phosphate
Step 1 of 2: mannose-6-phosphate isomerase (EC 5.3.1.8). Genes: CANINC_003528 (A0A4T0WYG3)
  D-mannose 6-phosphate = D-fructose 6-phosphate [RHEA:12356]
Step 2 of 2: phosphomannomutase (EC 5.4.2.8). Genes: CANINC_004359 (A0A4T0WWI3)
  alpha-D-mannose 1-phosphate = D-mannose 6-phosphate [RHEA:11140]

Sub-pathway: GDP-alpha-D-mannose from alpha-D-mannose 1-phosphate (GTP route)
Step 1 of 1: mannose-1-phosphate guanylyltransferase (EC 2.7.7.13). Genes: CANINC_001504 (A0A4T0X4X5)
  alpha-D-mannose 1-phosphate + GTP + H(+) = GDP-alpha-D-mannose + diphosphate [RHEA:15229]
